12 > 2 > 6 > 1
Solanum tuberosum, MapMan bin assignment (Mercator4 v7, UniTato)

Identifier: 12.2.6.1
Parent bin: 12 > 2 > 6

Genes assigned to this bin (2):
- Soltu.DM.02G033440
- Soltu.DM.05G002570
